Phenylpropanoid biosynthesis, initial reactions

Organism: Populus trichocarpa
Source: Plant Reactome R-PTI-1119582; GO: coumarin biosynthetic process (GO:0009805)

Inferred computationally, by protein orthology, from the curated rice pathway; names of forms and residue numbers follow that pathway's proteins.

Part of: Secondary metabolism

Steps in order:

Reaction 1: Phenylalanine ammonia-lyase
Inputs: L-Phe
Outputs: NH3 + trans-cinnamate
Location: cytosol
Catalysed by: Homologues of phenylalanine ammonia-lyase (LOC_OS04G43760.1), phenylalanine ammonia-lyase activity (EC 4.3.1.24)
Where:
  L-Phe = L-phenylalanine zwitterion
  trans-cinnamate = trans-cinnamic acid
  Homologues of phenylalanine ammonia-lyase (LOC_OS04G43760.1) = any of LOC7479878, LOC7463441, LOC7486485, Potri.010G224200.v4.1, LOC18100180
Follows, from another pathway: aromatic amino acid transferase (in Phenylalanine biosynthesis I)
Next: step 2

Reaction 2: Trans-cinnamate 4-monooxygenase
Inputs: trans-cinnamate + O2 + NADPH + H+
Outputs: H2O + NADP+ + 4-coumarate
Location: cytosol
Catalysed by: Homologues of cytochrome P450 (LOC_OS05G25640.1), trans-cinnamate 4-monooxygenase activity (EC 1.14.14.91)
Where:
  4-coumarate = trans-4-coumaric acid
  Homologues of cytochrome P450 (LOC_OS05G25640.1) = any of LOC7464737, LOC7498118

Members (7): LOC18100180, LOC7463441, LOC7464737, LOC7479878, LOC7486485, LOC7498118, Potri.010G224200.v4.1